Organism: Spiribacter vilamensis. Proteins placed by automatic annotation (unreviewed entries).

Sub-pathway: prephenate from chorismate
Step 1 of 1: chorismate mutase (EC 5.4.99.5); prephenate dehydratase (EC 4.2.1.51). Genes: EV698_1082 (A0A4Q8D0S4)
  chorismate = prephenate [RHEA:13897]
  prephenate + H(+) = 3-phenylpyruvate + CO2 + H2O [RHEA:21648]

Pathway: prephenate biosynthesis (metabolic intermediate biosynthesis) in Spiribacter vilamensis.
